Organism: Endomicrobium proavitum. Proteins placed by automatic annotation (unreviewed entries).

Member: starch synthase (EC 2.4.1.21). Genes: glgA (Epro_0131, A0A0G3WI06)
  [(1->4)-alpha-D-glucosyl](n) + ADP-alpha-D-glucose = [(1->4)-alpha-D-glucosyl](n+1) + ADP + H(+) [RHEA:18189]
Other members. Genes: glgB (Epro_0737, A0A0G3WHK4)

Pathway: glycogen biosynthesis (glycan biosynthesis) in Endomicrobium proavitum.
